GMP biosynthesis in Metallosphaera tengchongensis

Class: Purine metabolism. Proteins placed by automatic annotation (unreviewed entries).

Sub-pathway: GMP from XMP (L-Gln route)
Step 1 of 1: GMP synthase (glutamine-hydrolyzing) (EC 6.3.5.2). Genes: guaAA (GWK48_00640, A0A6N0NT73), GWK48_06180 (A0A6N0NY41)
  XMP + L-glutamine + ATP + H2O = GMP + L-glutamate + AMP + diphosphate + 2 H(+) [RHEA:11680]
